DUMP biosynthesis in Sulfurospirillum barnesii SES-3

Class: Pyrimidine metabolism. Proteins placed by automatic annotation (unreviewed entries).

Sub-pathway: dUMP from dCTP (dUTP route)
Step 1 of 2: dCTP deaminase (EC 3.5.4.13). Genes: dcd (Sulba_2435, I3Y0H8)
  dCTP + H2O + H(+) = dUTP + NH4(+) [RHEA:22680]
